Organism: Pelagimonas phthalicica. Proteins placed by automatic annotation (unreviewed entries).

Sub-pathway: iminoaspartate from L-aspartate (oxidase route)
Step 1 of 1: L-aspartate oxidase (EC 1.4.3.16). Genes: nadB (TRP8649_03784, A0A238JIK8)
  L-aspartate + O2 = iminosuccinate + H2O2 [RHEA:25876]

Sub-pathway: nicotinate D-ribonucleotide from nicotinate
Step 1 of 1: nicotinate phosphoribosyltransferase (EC 6.3.4.21). Genes: pncB (TRP8649_00454, A0A238J709)
  5-phospho-alpha-D-ribose 1-diphosphate + nicotinate + ATP + H2O = nicotinate beta-D-ribonucleotide + ADP + phosphate + diphosphate [RHEA:36163]

Sub-pathway: quinolinate from L-kynurenine
Step 2 of 3: kynureninase (EC 3.7.1.3). Genes: kynU (TRP8649_00061, A0A238J5V7)
  L-kynurenine + H2O = anthranilate + L-alanine + H(+) [RHEA:16813]
  3-hydroxy-L-kynurenine + H2O = 3-hydroxyanthranilate + L-alanine + H(+) [RHEA:25143]

Sub-pathway: quinolinate from iminoaspartate
Step 1 of 1: quinolinate synthase (EC 2.5.1.72). Genes: nadA (TRP8649_03785, A0A238JHL8)
  iminosuccinate + dihydroxyacetone phosphate = quinolinate + phosphate + 2 H2O + H(+) [RHEA:25888]

Sub-pathway: nicotinate D-ribonucleotide from quinolinate
Step 1 of 1: nicotinate-nucleotide diphosphorylase (carboxylating) (EC 2.4.2.19). Genes: nadC_1 (TRP8649_03783, A0A238JGU3), nadC_2 (TRP8649_04688, A0A238JK06)
  nicotinate beta-D-ribonucleotide + CO2 + diphosphate = quinolinate + 5-phospho-alpha-D-ribose 1-diphosphate + 2 H(+) [RHEA:12733]

Sub-pathway: deamido-NAD(+) from nicotinate D-ribonucleotide
Step 1 of 1: nicotinate-nucleotide adenylyltransferase (EC 2.7.7.18). Genes: nadD (TRP8649_04112, A0A238JJ57)
  nicotinate beta-D-ribonucleotide + ATP + H(+) = deamido-NAD(+) + diphosphate [RHEA:22860]

Sub-pathway: NAD(+) from deamido-NAD(+) (L-Gln route)
Step 1 of 1: NAD(+) synthase (glutamine-hydrolyzing) (EC 6.3.5.1). Genes: nadE (TRP8649_00346, A0A238J7E6)
  deamido-NAD(+) + L-glutamine + ATP + H2O = L-glutamate + AMP + diphosphate + NAD(+) + H(+) [RHEA:24384]

Pathway: NAD(+) biosynthesis (cofactor biosynthesis) in Pelagimonas phthalicica.
